Organism: Trifolium pratense
Source: PlantRegMap
Method: promoter scan with the factor's binding motif, no further support

Genes with the motif in their promoter (420):
Tp57577_TGAC_v2_gene18236, Tp57577_TGAC_v2_gene37018, Tp57577_TGAC_v2_gene2704, Tp57577_TGAC_v2_gene33476, Tp57577_TGAC_v2_gene6955, Tp57577_TGAC_v2_gene5338, Tp57577_TGAC_v2_gene27299, Tp57577_TGAC_v2_gene2593, Tp57577_TGAC_v2_gene3267, Tp57577_TGAC_v2_gene3286, Tp57577_TGAC_v2_gene24027, Tp57577_TGAC_v2_gene7791, Tp57577_TGAC_v2_gene23883, Tp57577_TGAC_v2_gene12758, Tp57577_TGAC_v2_gene22789, Tp57577_TGAC_v2_gene24286, Tp57577_TGAC_v2_gene23441, Tp57577_TGAC_v2_gene27523, Tp57577_TGAC_v2_gene14971, Tp57577_TGAC_v2_gene29087, Tp57577_TGAC_v2_gene23378, Tp57577_TGAC_v2_gene2369, Tp57577_TGAC_v2_gene13695, Tp57577_TGAC_v2_gene16407, Tp57577_TGAC_v2_gene26722,
Tp57577_TGAC_v2_gene23590, Tp57577_TGAC_v2_gene15312, Tp57577_TGAC_v2_gene3391, Tp57577_TGAC_v2_gene2374, Tp57577_TGAC_v2_gene13774, Tp57577_TGAC_v2_gene36428, Tp57577_TGAC_v2_gene20956, Tp57577_TGAC_v2_gene25274, Tp57577_TGAC_v2_gene13621, Tp57577_TGAC_v2_gene22172, Tp57577_TGAC_v2_gene10780, Tp57577_TGAC_v2_gene5786, Tp57577_TGAC_v2_gene18077, Tp57577_TGAC_v2_gene26273, Tp57577_TGAC_v2_gene23075, Tp57577_TGAC_v2_gene40865, Tp57577_TGAC_v2_gene36231, Tp57577_TGAC_v2_gene8750, Tp57577_TGAC_v2_gene3625, Tp57577_TGAC_v2_gene34004, Tp57577_TGAC_v2_gene13638, Tp57577_TGAC_v2_gene4494, Tp57577_TGAC_v2_gene36659, Tp57577_TGAC_v2_gene11153, Tp57577_TGAC_v2_gene24599,
Tp57577_TGAC_v2_gene24557, Tp57577_TGAC_v2_gene38782, Tp57577_TGAC_v2_gene12369, Tp57577_TGAC_v2_gene40036, Tp57577_TGAC_v2_gene28051, Tp57577_TGAC_v2_gene38823, Tp57577_TGAC_v2_gene9224, Tp57577_TGAC_v2_gene15580, Tp57577_TGAC_v2_gene4567, Tp57577_TGAC_v2_gene16537, Tp57577_TGAC_v2_gene40289, Tp57577_TGAC_v2_gene27072, Tp57577_TGAC_v2_gene13343, Tp57577_TGAC_v2_gene18234, Tp57577_TGAC_v2_gene37470, Tp57577_TGAC_v2_gene38578, Tp57577_TGAC_v2_gene12878, Tp57577_TGAC_v2_gene9134, Tp57577_TGAC_v2_gene13061, Tp57577_TGAC_v2_gene18815, Tp57577_TGAC_v2_gene27879, Tp57577_TGAC_v2_gene8088, Tp57577_TGAC_v2_gene21588, Tp57577_TGAC_v2_gene15542, Tp57577_TGAC_v2_gene10421,
Tp57577_TGAC_v2_gene31626, Tp57577_TGAC_v2_gene27725, Tp57577_TGAC_v2_gene37219, Tp57577_TGAC_v2_gene4862, Tp57577_TGAC_v2_gene7642, Tp57577_TGAC_v2_gene27264, Tp57577_TGAC_v2_gene27957, Tp57577_TGAC_v2_gene1660, Tp57577_TGAC_v2_gene40826, Tp57577_TGAC_v2_gene8647, Tp57577_TGAC_v2_gene29315, Tp57577_TGAC_v2_gene23325, Tp57577_TGAC_v2_gene30617, Tp57577_TGAC_v2_gene20572, Tp57577_TGAC_v2_gene26381, Tp57577_TGAC_v2_gene19015, Tp57577_TGAC_v2_gene14865, Tp57577_TGAC_v2_gene35511, Tp57577_TGAC_v2_gene26628, Tp57577_TGAC_v2_gene16080, Tp57577_TGAC_v2_gene15156, Tp57577_TGAC_v2_gene15060, Tp57577_TGAC_v2_gene9179, Tp57577_TGAC_v2_gene18073, Tp57577_TGAC_v2_gene23224,
Tp57577_TGAC_v2_gene7798, Tp57577_TGAC_v2_gene16455, Tp57577_TGAC_v2_gene24501, Tp57577_TGAC_v2_gene8063, Tp57577_TGAC_v2_gene13822, Tp57577_TGAC_v2_gene38801, Tp57577_TGAC_v2_gene748, Tp57577_TGAC_v2_gene30151, Tp57577_TGAC_v2_gene39737, Tp57577_TGAC_v2_gene4467, Tp57577_TGAC_v2_gene23905, Tp57577_TGAC_v2_gene40749, Tp57577_TGAC_v2_gene9170, Tp57577_TGAC_v2_gene18672, Tp57577_TGAC_v2_gene36656, Tp57577_TGAC_v2_gene25317, Tp57577_TGAC_v2_gene13028, Tp57577_TGAC_v2_gene11406, Tp57577_TGAC_v2_gene30643, Tp57577_TGAC_v2_gene13374, Tp57577_TGAC_v2_gene9584, Tp57577_TGAC_v2_gene9268, Tp57577_TGAC_v2_gene30732, Tp57577_TGAC_v2_gene29260, Tp57577_TGAC_v2_gene18865,
Tp57577_TGAC_v2_gene1263, Tp57577_TGAC_v2_gene2711, Tp57577_TGAC_v2_gene36811, Tp57577_TGAC_v2_gene28553, Tp57577_TGAC_v2_gene8323, Tp57577_TGAC_v2_gene11416, Tp57577_TGAC_v2_gene32584, Tp57577_TGAC_v2_gene16438, Tp57577_TGAC_v2_gene12276, Tp57577_TGAC_v2_gene3716, Tp57577_TGAC_v2_gene35655, Tp57577_TGAC_v2_gene13351, Tp57577_TGAC_v2_gene19468, Tp57577_TGAC_v2_gene14589, Tp57577_TGAC_v2_gene32174, Tp57577_TGAC_v2_gene10944, Tp57577_TGAC_v2_gene8402, Tp57577_TGAC_v2_gene3901, Tp57577_TGAC_v2_gene34178, Tp57577_TGAC_v2_gene13744, Tp57577_TGAC_v2_gene18067, Tp57577_TGAC_v2_gene27900, Tp57577_TGAC_v2_gene34739, Tp57577_TGAC_v2_gene13814, Tp57577_TGAC_v2_gene2345,
Tp57577_TGAC_v2_gene4167, Tp57577_TGAC_v2_gene26714, Tp57577_TGAC_v2_gene5973, Tp57577_TGAC_v2_gene30552, Tp57577_TGAC_v2_gene16395, Tp57577_TGAC_v2_gene27902, Tp57577_TGAC_v2_gene4500, Tp57577_TGAC_v2_gene21331, Tp57577_TGAC_v2_gene35860, Tp57577_TGAC_v2_gene11347, Tp57577_TGAC_v2_gene30733, Tp57577_TGAC_v2_gene25038, Tp57577_TGAC_v2_gene34047, Tp57577_TGAC_v2_gene3755, Tp57577_TGAC_v2_gene37547, Tp57577_TGAC_v2_gene21608, Tp57577_TGAC_v2_gene12444, Tp57577_TGAC_v2_gene36975, Tp57577_TGAC_v2_gene14089, Tp57577_TGAC_v2_gene10185, Tp57577_TGAC_v2_gene28235, Tp57577_TGAC_v2_gene14461, Tp57577_TGAC_v2_gene4213, Tp57577_TGAC_v2_gene20678, Tp57577_TGAC_v2_gene36209,
Tp57577_TGAC_v2_gene25934, Tp57577_TGAC_v2_gene40408, Tp57577_TGAC_v2_gene14857, Tp57577_TGAC_v2_gene12473, Tp57577_TGAC_v2_gene37330, Tp57577_TGAC_v2_gene8025, Tp57577_TGAC_v2_gene19919, Tp57577_TGAC_v2_gene22820, Tp57577_TGAC_v2_gene40266, Tp57577_TGAC_v2_gene31765, Tp57577_TGAC_v2_gene21005, Tp57577_TGAC_v2_gene29702, Tp57577_TGAC_v2_gene31774, Tp57577_TGAC_v2_gene31272, Tp57577_TGAC_v2_gene40575, Tp57577_TGAC_v2_gene35490, Tp57577_TGAC_v2_gene17952, Tp57577_TGAC_v2_gene40451, Tp57577_TGAC_v2_gene735, Tp57577_TGAC_v2_gene15460, Tp57577_TGAC_v2_gene25698, Tp57577_TGAC_v2_gene6322, Tp57577_TGAC_v2_gene29999, Tp57577_TGAC_v2_gene35920, Tp57577_TGAC_v2_gene25631,
Tp57577_TGAC_v2_gene30599, Tp57577_TGAC_v2_gene1304, Tp57577_TGAC_v2_gene19661, Tp57577_TGAC_v2_gene36385, Tp57577_TGAC_v2_gene36845, Tp57577_TGAC_v2_gene24531, Tp57577_TGAC_v2_gene6752, Tp57577_TGAC_v2_gene32549, Tp57577_TGAC_v2_gene12311, Tp57577_TGAC_v2_gene22082, Tp57577_TGAC_v2_gene34552, Tp57577_TGAC_v2_gene10365, Tp57577_TGAC_v2_gene30922, Tp57577_TGAC_v2_gene3881, Tp57577_TGAC_v2_gene26468, Tp57577_TGAC_v2_gene15278, Tp57577_TGAC_v2_gene26391, Tp57577_TGAC_v2_gene3096, Tp57577_TGAC_v2_gene9657, Tp57577_TGAC_v2_gene12086, Tp57577_TGAC_v2_gene25278, Tp57577_TGAC_v2_gene14467, Tp57577_TGAC_v2_gene40394, Tp57577_TGAC_v2_gene2918, Tp57577_TGAC_v2_gene13296,
Tp57577_TGAC_v2_gene6933, Tp57577_TGAC_v2_gene15546, Tp57577_TGAC_v2_gene31318, Tp57577_TGAC_v2_gene18413, Tp57577_TGAC_v2_gene2222, Tp57577_TGAC_v2_gene21199, Tp57577_TGAC_v2_gene25492, Tp57577_TGAC_v2_gene3603, Tp57577_TGAC_v2_gene28556, Tp57577_TGAC_v2_gene25259, Tp57577_TGAC_v2_gene6153, Tp57577_TGAC_v2_gene34282, Tp57577_TGAC_v2_gene19870, Tp57577_TGAC_v2_gene5648, Tp57577_TGAC_v2_gene14109, Tp57577_TGAC_v2_gene9734, Tp57577_TGAC_v2_gene6016, Tp57577_TGAC_v2_gene36232, Tp57577_TGAC_v2_gene15014, Tp57577_TGAC_v2_gene11491, Tp57577_TGAC_v2_gene25287, Tp57577_TGAC_v2_gene8911, Tp57577_TGAC_v2_gene25737, Tp57577_TGAC_v2_gene29740, Tp57577_TGAC_v2_gene23633,
Tp57577_TGAC_v2_gene3488, Tp57577_TGAC_v2_gene32648, Tp57577_TGAC_v2_gene9435, Tp57577_TGAC_v2_gene6969, Tp57577_TGAC_v2_gene2610, Tp57577_TGAC_v2_gene2720, Tp57577_TGAC_v2_gene19608, Tp57577_TGAC_v2_gene14711, Tp57577_TGAC_v2_gene1770, Tp57577_TGAC_v2_gene31475, Tp57577_TGAC_v2_gene4084, Tp57577_TGAC_v2_gene22276, Tp57577_TGAC_v2_gene4160, Tp57577_TGAC_v2_gene10476, Tp57577_TGAC_v2_gene16213, Tp57577_TGAC_v2_gene33471, Tp57577_TGAC_v2_gene34838, Tp57577_TGAC_v2_gene8704, Tp57577_TGAC_v2_gene2175, Tp57577_TGAC_v2_gene36840, Tp57577_TGAC_v2_gene31650, Tp57577_TGAC_v2_gene35910, Tp57577_TGAC_v2_gene25293, Tp57577_TGAC_v2_gene39494, Tp57577_TGAC_v2_gene24254,
Tp57577_TGAC_v2_gene4368, Tp57577_TGAC_v2_gene16794, Tp57577_TGAC_v2_gene23896, Tp57577_TGAC_v2_gene9143, Tp57577_TGAC_v2_gene2916, Tp57577_TGAC_v2_gene9122, Tp57577_TGAC_v2_gene1509, Tp57577_TGAC_v2_gene19267, Tp57577_TGAC_v2_gene32806, Tp57577_TGAC_v2_gene8611, Tp57577_TGAC_v2_gene9983, Tp57577_TGAC_v2_gene16487, Tp57577_TGAC_v2_gene30567, Tp57577_TGAC_v2_gene26646, Tp57577_TGAC_v2_gene35157, Tp57577_TGAC_v2_gene8684, Tp57577_TGAC_v2_gene26921, Tp57577_TGAC_v2_gene32689, Tp57577_TGAC_v2_gene27103, Tp57577_TGAC_v2_gene38904, Tp57577_TGAC_v2_gene31237, Tp57577_TGAC_v2_gene6259, Tp57577_TGAC_v2_gene32745, Tp57577_TGAC_v2_gene13878, Tp57577_TGAC_v2_gene1373,
Tp57577_TGAC_v2_gene10549, Tp57577_TGAC_v2_gene28212, Tp57577_TGAC_v2_gene1645, Tp57577_TGAC_v2_gene28201, Tp57577_TGAC_v2_gene5634, Tp57577_TGAC_v2_gene5741, Tp57577_TGAC_v2_gene11523, Tp57577_TGAC_v2_gene12968, Tp57577_TGAC_v2_gene28122, Tp57577_TGAC_v2_gene4367, Tp57577_TGAC_v2_gene33533, Tp57577_TGAC_v2_gene31762, Tp57577_TGAC_v2_gene1692, Tp57577_TGAC_v2_gene1133, Tp57577_TGAC_v2_gene15245, Tp57577_TGAC_v2_gene23277, Tp57577_TGAC_v2_gene17127, Tp57577_TGAC_v2_gene18386, Tp57577_TGAC_v2_gene10145, Tp57577_TGAC_v2_gene24295, Tp57577_TGAC_v2_gene2245, Tp57577_TGAC_v2_gene31105, Tp57577_TGAC_v2_gene33470, Tp57577_TGAC_v2_gene5433, Tp57577_TGAC_v2_gene14085,
Tp57577_TGAC_v2_gene19188, Tp57577_TGAC_v2_gene7350, Tp57577_TGAC_v2_gene5842, Tp57577_TGAC_v2_gene31640, Tp57577_TGAC_v2_gene12025, Tp57577_TGAC_v2_gene14272, Tp57577_TGAC_v2_gene17907, Tp57577_TGAC_v2_gene37292, Tp57577_TGAC_v2_gene27147, Tp57577_TGAC_v2_gene4309, Tp57577_TGAC_v2_gene17902, Tp57577_TGAC_v2_gene33460, Tp57577_TGAC_v2_gene13953, Tp57577_TGAC_v2_gene11804, Tp57577_TGAC_v2_gene36344, Tp57577_TGAC_v2_gene17171, Tp57577_TGAC_v2_gene27430, Tp57577_TGAC_v2_gene13008, Tp57577_TGAC_v2_gene3168, Tp57577_TGAC_v2_gene25538, Tp57577_TGAC_v2_gene30687, Tp57577_TGAC_v2_gene11869, Tp57577_TGAC_v2_gene8242, Tp57577_TGAC_v2_gene16555, Tp57577_TGAC_v2_gene37441,
Tp57577_TGAC_v2_gene21812, Tp57577_TGAC_v2_gene31919, Tp57577_TGAC_v2_gene15247, Tp57577_TGAC_v2_gene23508, Tp57577_TGAC_v2_gene26487, Tp57577_TGAC_v2_gene12191, Tp57577_TGAC_v2_gene39840, Tp57577_TGAC_v2_gene14791, Tp57577_TGAC_v2_gene35431, Tp57577_TGAC_v2_gene3132, Tp57577_TGAC_v2_gene14093, Tp57577_TGAC_v2_gene17355, Tp57577_TGAC_v2_gene31823, Tp57577_TGAC_v2_gene26457, Tp57577_TGAC_v2_gene7784, Tp57577_TGAC_v2_gene1648, Tp57577_TGAC_v2_gene1051, Tp57577_TGAC_v2_gene8097, Tp57577_TGAC_v2_gene26822, Tp57577_TGAC_v2_gene11602, Tp57577_TGAC_v2_gene13889, Tp57577_TGAC_v2_gene20553, Tp57577_TGAC_v2_gene31884, Tp57577_TGAC_v2_gene15865, Tp57577_TGAC_v2_gene33114,
Tp57577_TGAC_v2_gene37777, Tp57577_TGAC_v2_gene20498, Tp57577_TGAC_v2_gene25318, Tp57577_TGAC_v2_gene17100, Tp57577_TGAC_v2_gene27942, Tp57577_TGAC_v2_gene8815, Tp57577_TGAC_v2_gene1787, Tp57577_TGAC_v2_gene1330, Tp57577_TGAC_v2_gene32835, Tp57577_TGAC_v2_gene611, Tp57577_TGAC_v2_gene12767, Tp57577_TGAC_v2_gene28403, Tp57577_TGAC_v2_gene40445, Tp57577_TGAC_v2_gene27667, Tp57577_TGAC_v2_gene20877, Tp57577_TGAC_v2_gene8980, Tp57577_TGAC_v2_gene20649, Tp57577_TGAC_v2_gene17285, Tp57577_TGAC_v2_gene38797, Tp57577_TGAC_v2_gene33949, Tp57577_TGAC_v2_gene5976, Tp57577_TGAC_v2_gene12529, Tp57577_TGAC_v2_gene302, Tp57577_TGAC_v2_gene2493, Tp57577_TGAC_v2_gene20278,
Tp57577_TGAC_v2_gene14330, Tp57577_TGAC_v2_gene19724, Tp57577_TGAC_v2_gene8542, Tp57577_TGAC_v2_gene9172, Tp57577_TGAC_v2_gene1544, Tp57577_TGAC_v2_gene19916, Tp57577_TGAC_v2_gene27405, Tp57577_TGAC_v2_gene2558, Tp57577_TGAC_v2_gene29151, Tp57577_TGAC_v2_gene15934, Tp57577_TGAC_v2_gene34700, Tp57577_TGAC_v2_gene36890, Tp57577_TGAC_v2_gene23190, Tp57577_TGAC_v2_gene24021, Tp57577_TGAC_v2_gene25291, Tp57577_TGAC_v2_gene16667, Tp57577_TGAC_v2_gene19150, Tp57577_TGAC_v2_gene35544, Tp57577_TGAC_v2_gene6149, Tp57577_TGAC_v2_gene35523

Regulon: Tp57577_TGAC_v2_gene1939 targets
